Organism: Oryza punctata

Inferred computationally, by protein orthology, from the curated rice pathway; names of forms and residue numbers follow that pathway's proteins.

Steps, following the curated links (steps without a link are placed after those that make their inputs):

1. phosphomethylpyrimidine kinase
Reaction: hydroxymethylpyrimidine phosphate + ATP -> 4-amino-5-hydroxymethyl-2-methylpyrimidine-pyrophosphate + ADP
Takes place in: cytosol
Catalysed by: OPUNC12G05180, phosphomethylpyrimidine kinase activity (EC 2.7.4.7)
Where:
  hydroxymethylpyrimidine phosphate = 4-amino-2-methyl-5-phosphooxymethylpyrimidine
  4-amino-5-hydroxymethyl-2-methylpyrimidine-pyrophosphate = 4-amino-2-methyl-5-diphosphooxymethylpyrimidine
Next: step 2

2. thiamine-phosphate diphosphorylase
Reaction: 4-methyl-5-(beta-hydroxyethyl)thiazole phosphate + 4-amino-5-hydroxymethyl-2-methylpyrimidine-pyrophosphate -> TMP + PPi
Takes place in: cytosol
Catalysed by: OPUNC12G05180, thiamine-phosphate diphosphorylase activity (EC 2.5.1.3)
Where:
  4-methyl-5-(beta-hydroxyethyl)thiazole phosphate = 4-methyl-5-(2-phosphonooxyethyl)thiazole
  TMP = thiamine(1+) monophosphate

3. 1-deoxy-D-xylulose-5-phosphate synthase
Reaction: D-glyceraldehyde-3-phosphate + PYR -> 1-deoxy-D-xylulose 5-phosphate + CO2
Takes place in: cytosol
Catalysed by: 1-deoxy-D-xylulose-5-phosphate synthase, 1-deoxy-D-xylulose-5-phosphate synthase activity (EC 2.2.1.7)
Where:
  D-glyceraldehyde-3-phosphate = glyceraldehyde 3-phosphate
  PYR = pyruvate
  1-deoxy-D-xylulose-5-phosphate synthase = any of OPUNC05G14300, OPUNC07G05600, OPUNC06G02590
Leads on, in another pathway, to: 2-C-methyl-D-erythritol-4-phosphate+NADP+->1-deoxy-D-xylulose 5-phosphate+NADPH

Members (4): OPUNC05G14300, OPUNC06G02590, OPUNC07G05600, OPUNC12G05180

Pathway: Thiamine biosynthesis
Plant Reactome R-OPU-1119629; GO: thiamine biosynthetic process (GO:0009228)

Part of: Cofactor biosyntheses